superpathway of L-lysine, L-threonine and L-methionine biosynthesis II

Organism: Fragaria vesca subsp. Vesca
Source: Fvesca_vescaCyc enzyme list, placed on PMN pathways by enzyme name (computationally predicted pathway/genome database)

Identifier: PWY-724
Pathway class: Amino Acid Biosynthesis
Sub-pathways: L-lysine biosynthesis VI; L-homoserine biosynthesis; L-methionine biosynthesis II (plants); L-threonine biosynthesis
Evidence in the reference record: computational

Summary (from the reference record of this pathway):
Summary from MetaCyc: Unlike the microbial aspartate superpathway where O-succinyl-homoserine is the intermediate for methionine biosynthesis from homoserine whereas O-phospho-homoserine is the intermediate for threonine biosynthesis (see superpathway of L-lysine, L-threonine and L-methionine biosynthesis I), plants utilize O-phospho-homoserine for the synthesis of both methionine and threonine. Thus in the plant aspartate superpathway O-phospho-homoserine is the branching point for methione and threonine biosynthesis, whereas in the microbial super pathway homoserine is the branching point.

Steps:
[L-homoserine biosynthesis]
1. L-aspartate + ATP => L-aspartyl-4-phosphate + ADP (EC 2.7.2.4; ASPARTATEKIN-RXN)
   enzyme: aspartate kinase, encoded by FvH4_6g54240, FvH4_4g22800, FvH4_2g00800
2. L-aspartyl-4-phosphate + NADPH + H+ <=> L-aspartate 4-semialdehyde + phosphate + NADP+ (EC 1.2.1.11; ASPARTATE-SEMIALDEHYDE-DEHYDROGENASE-RXN)
   enzyme: aspartate-semialdehyde dehydrogenase, encoded by FvH4_4g33450
3. L-aspartate 4-semialdehyde + NAD(P)H + H+ => L-homoserine + NAD(P)+ (EC 1.1.1.3; HOMOSERDEHYDROG-RXN)
   enzyme: homoserine dehydrogenase, encoded by FvH4_3g27120, FvH4_2g00800
[L-methionine biosynthesis II (plants)]
4. L-homoserine + ATP => H+ + O-phospho-L-homoserine + ADP (EC 2.7.1.39; HOMOSERKIN-RXN)
   enzyme: homoserine kinase, encoded by FvH4_2g16830, FvH4_3g29830
5. L-cysteine + O-phospho-L-homoserine => L-cystathionine + phosphate (EC 2.5.1.48; CYSPH-RXN)
   no enzyme is linked to this step in the database
6. L-cystathionine => 2-aminoprop-2-enoate + L-homocysteine (EC 4.4.1.8; RXN-15131)
   no enzyme is linked to this step in the database
7. 2-aminoprop-2-enoate => 2-iminopropanoate (RXN-15124; spontaneous)
8. 2-iminopropanoate + H2O => pyruvate + ammonium (EC 3.5.99.10; RXN-15127; spontaneous)
   enzyme: 2-iminopropanoate deaminase, encoded by FvH4_3g22680
9. 5-methyltetrahydropteroyl tri-L-glutamate + L-homocysteine => tetrahydropteroyl tri-L-glutamate + L-methionine (EC 2.1.1.14; HOMOCYSMET-RXN)
   enzyme: cobalamin-independent homocysteine transmethylase, encoded by FvH4_2g41260, FvH4_3g27060, FvH4_1g28390
   follows step 6
[L-lysine biosynthesis VI]
10. pyruvate + L-aspartate 4-semialdehyde => (2S,4S)-4-hydroxy-2,3,4,5-tetrahydrodipicolinate + H2O + H+ (EC 4.3.3.7; DIHYDRODIPICSYN-RXN)
   enzyme: 4-hydroxy-tetrahydrodipicolinate synthase, encoded by FvH4_7g12060
   follows step 2
11. (2S,4S)-4-hydroxy-2,3,4,5-tetrahydrodipicolinate + NAD(P)H + H+ => (S)-2,3,4,5-tetrahydrodipicolinate + NAD(P)+ + H2O (EC 1.17.1.8; RXN-14014)
   enzyme: 4-hydroxy-tetrahydrodipicolinate reductase, encoded by FvH4_7g29020, FvH4_2g00280, FvH4_2g00640
12. (S)-2,3,4,5-tetrahydrodipicolinate + L-glutamate + H2O + H+ <=> L,L-diaminopimelate + 2-oxoglutarate (EC 2.6.1.83; RXN-7737)
   enzyme: L,L-diaminopimelate aminotransferase, encoded by FvH4_5g30860, FvH4_5g38260, FvH4_2g02700
13. L,L-diaminopimelate => meso-diaminopimelate (EC 5.1.1.7; DIAMINOPIMEPIM-RXN)
   enzyme: diaminopimelate epimerase, encoded by FvH4_5g27660, FvH4_6g14490
14. meso-diaminopimelate + H+ => L-lysine + CO2 (EC 4.1.1.20; DIAMINOPIMDECARB-RXN)
   enzyme: diaminopimelate decarboxylase, encoded by FvH4_2g09380
[L-threonine biosynthesis]
15. O-phospho-L-homoserine + H2O => phosphate + L-threonine (EC 4.2.3.1; THRESYN-RXN)
   enzyme: threonine synthase, encoded by FvH4_4g03760, FvH4_1g08110, FvH4_6g34290
   follows step 4

Genes (24): FvH4_6g54240, FvH4_4g22800, FvH4_2g00800, FvH4_4g33450, FvH4_3g27120, FvH4_2g16830, FvH4_3g29830, FvH4_3g22680, FvH4_2g41260, FvH4_3g27060, FvH4_1g28390, FvH4_7g12060, FvH4_7g29020, FvH4_2g00280, FvH4_2g00640, FvH4_5g30860, FvH4_5g38260, FvH4_2g02700, FvH4_5g27660, FvH4_6g14490, FvH4_2g09380, FvH4_4g03760, FvH4_1g08110, FvH4_6g34290
